Purine salvage in Acidaminococcus intestini RyC-MR95

Genome GCF_000230275.1 (Negativicutes); 3 of 5 orthologous groups present.

- XapA, Purine nucleoside phosphorylase (COG0005; EC 2.4.2.1): ACIN_RS05480 (WP_009014749.1, 268 aa)
  (1) a purine D-ribonucleoside + phosphate = a purine nucleobase + alpha-D-ribose 1-phosphate. (2) a purine 2'-deoxy-D-ribonucleoside + phosphate = a purine nucleobase + 2-deoxy-alpha-D-ribose 1-phosphate
- Apt, Adenine/guanine phosphoribosyltransferases (COG0503; EC 2.4.2.7): ACIN_RS02555 (WP_009015497.1, 270 aa), ACIN_RS10890 (WP_009015176.1, 184 aa), ACIN_RS11980 (WP_009014990.1, 194 aa)
  AMP + diphosphate = 5-phospho-alpha-D-ribose 1-diphosphate + adenine
- HptA, Hypoxanthine-guanine phosphoribosyltransferase (COG0634; EC 2.4.2.8): ACIN_RS03745 (WP_014128304.1, 179 aa)
  IMP + diphosphate = hypoxanthine + 5-phospho-alpha-D-ribose 1-diphosphate
Not found in this genome: DeoD (COG0813), Hpt1 (COG2236)
